Isopentenyl diphosphate biosynthesis via mevalonate pathway in Methanohalophilus halophilus

Class: Isoprenoid biosynthesis. Proteins placed by automatic annotation (unreviewed entries).

Sub-pathway: isopentenyl diphosphate from (R)-mevalonate
Step 1 of 3: mevalonate kinase (EC 2.7.1.36). Genes: mvk (BHR79_05980, A0A1L3Q2G8)
  (R)-mevalonate + ATP = (R)-5-phosphomevalonate + ADP + H(+) [RHEA:17065]
